Gluconeogenesis in Pseudofrankia asymbiotica

Class: Carbohydrate biosynthesis. Proteins placed by automatic annotation (unreviewed entries).

Member: phosphoenolpyruvate carboxykinase (GTP) (EC 4.1.1.32). Genes: pckG (BL253_00930, A0A1V2IKP7)
  oxaloacetate + GTP = phosphoenolpyruvate + GDP + CO2 [RHEA:10388]
Member: fructose-bisphosphatase (EC 3.1.3.11). Genes: BL253_00765 (A0A1V2IL13)
  beta-D-fructose 1,6-bisphosphate + H2O = beta-D-fructose 6-phosphate + phosphate [RHEA:11064]
Member: glucose-6-phosphate isomerase (EC 5.3.1.9). Genes: pgi (BL253_23815, A0A1V2I632)
  alpha-D-glucose 6-phosphate = beta-D-fructose 6-phosphate [RHEA:11816]
Member: triose-phosphate isomerase (EC 5.3.1.1). Genes: tpiA (BL253_07590, A0A1V2IFJ0)
  D-glyceraldehyde 3-phosphate = dihydroxyacetone phosphate [RHEA:18585]
